# Sesquiterpenoid and triterpenoid biosynthesis - Paenibacillus lautus
KEGG pathway plw00909
Organism: Paenibacillus lautus (Prokaryotes > Bacteria > Bacilli > Paenibacillus)
Genes are placed on KEGG's reference pathway by orthology. The organism may not use every step.
Class: Metabolism > Metabolism of terpenoids and polyketides

Reactions:
  trans,trans-Farnesyl diphosphate => Presqualene diphosphate. 2 trans,trans-Farnesyl diphosphate <=> Diphosphate + Presqualene diphosphate (R00702, EC 2.5.1.21). Catalysed by farnesyl-diphosphate farnesyltransferase: D5F53_12750.
  Presqualene diphosphate => Squalene. Presqualene diphosphate + NADPH + H+ <=> Diphosphate + Squalene + NADP+ (R02872, EC 2.5.1.21). Catalysed by farnesyl-diphosphate farnesyltransferase: D5F53_12750.
